Aminobenzoate degradation - Pyrofollis japonicus
KEGG pathway pare00627
Organism: Pyrofollis japonicus (Prokaryotes > Archaea > Thermoproteota > Pyrofollis)
Derived from the reference map by orthology, which does not show that the pathway is active here.
Class: Metabolism > Xenobiotics biodegradation and metabolism

[Reactions]
- Benzoyl phosphate => Benzoate. Benzoyl phosphate + H2O <=> Benzoate + Orthophosphate (R01421, EC 3.6.1.7). Catalysed by acylphosphatase: PYJP_07480.
- Phenol => 4-Hydroxybenzoate. 4-Hydroxybenzoate <=> Phenol + CO2 (R01238, EC 4.1.1.61). Catalysed by flavin prenyltransferase: PYJP_15380.
